# Scarb1
Organism: Mus musculus (translated from human by orthology)
Identifier: Q61009
Protein name: Scavenger receptor class B member 1

Regulation collected from pathway and interaction resources:
1. Ptdss1 (Phosphatidylserine synthase 1) activates Scarb1 [EMBRACE, Fantom5, HPMR, Ramilowski2015, Wang, connectomeDB2020, iTALK; PMID 8999945, 12016218]
2. Apoe (Apolipoprotein E) acts on Scarb1 [CellTalkDB, Cellinker, EMBRACE, Fantom5, HPRD, ICELLNET, Ramilowski2015, STRING, connectomeDB2020, iTALK; PMID 12138091]
3. Creb1 (Cyclic AMP-responsive element-binding protein 1) activates Scarb1 [SPIKE; PMID 20864035]
4. Saa1 (Serum amyloid A-1 protein) activates Scarb1 [CellTalkDB, Fantom5, STRING, Wang, iTALK; PMID 15576377]
5. Saa2 (Serum amyloid A-2 protein) activates Scarb1 [CellTalkDB, Fantom5, STRING, Wang, iTALK; PMID 15576377]
6. Saa3 (Serum amyloid A-3 protein) activates Scarb1 [CellTalkDB, Fantom5, STRING, Wang, iTALK; PMID 15576377]
7. Thbs1 acts on Scarb1 [CellTalkDB, Fantom5, STRING, iTALK; PMID 32196115]
8. Nr1h4 (Bile acid receptor) induces transcription of Scarb1 [ExTRI, GEREDB, TRRUST, DoRothEA confidence D; PMID 16168958, 19620049, 19996107, 20956002, 22540009]
9. Ppara (Peroxisome proliferator-activated receptor alpha) induces transcription of Scarb1 [ExTRI, GEREDB, NTNU.Curated; PMID 10821819, 12511553, 12763030, 16530456, 16584836]
10. Rxra (Retinoic acid receptor RXR-alpha) induces transcription of Scarb1 [GEREDB, NTNU.Curated, ReMap, DoRothEA confidence D; PMID 12763030, 16584836, 19156545]
11. Srebf1 (Sterol regulatory element-binding protein 1) induces transcription of Scarb1 [ExTRI, NTNU.Curated; PMID 10579331, 12470667, 15486308]
12. Foxo1 (Forkhead box protein O1) induces transcription of Scarb1 [GEREDB, ReMap, TFactS, DoRothEA confidence D; PMID 16492665, 17404186]
13. Sp1 induces transcription of Scarb1 [ExTRI, ReMap, RegNetwork, TRED, DoRothEA confidence B; PMID 10801817, 12816880]
14. Creb1 (Cyclic AMP-responsive element-binding protein 1) induces transcription of Scarb1 [ExTRI, GEREDB, NTNU.Curated, ReMap, DoRothEA confidence D; PMID 16298471]
15. Gli1 (Transcription activator GLI1) induces transcription of Scarb1 [TFactS; PMID 19095649]
16. Klf4 (Krueppel-like factor 4) induces transcription of Scarb1 [ExTRI, NTNU.Curated; PMID 20718868]
17. Myc (Myc proto-oncogene protein) induces transcription of Scarb1 [ReMap, TFactS, DoRothEA confidence A; PMID 11983916]
18. Nr3c1 (Glucocorticoid receptor) represses transcription of Scarb1 [ExTRI, NTNU.Curated, ReMap, DoRothEA confidence D; PMID 20463057]
19. Spi1 (Transcription factor PU.1) induces transcription of Scarb1 [ReMap, RegNetwork, TRED, TRRUST, DoRothEA confidence A; PMID 8007948]
20. Srebf2 (Sterol regulatory element-binding protein 2) induces transcription of Scarb1 [ExTRI, GEREDB, JASPAR, NTNU.Curated, ReMap, DoRothEA confidence C; PMID 15486308]
21. Stat1 represses transcription of Scarb1 [ExTRI, GEREDB, PAZAR, ReMap, TRRUST, DoRothEA confidence A; PMID 17998316]
22. Binding partners, no direction known: Apoa1 [HPRD, SPIKE; PMID 1076467, 16189514]; Pdzk1 [BioGRID, HPRD, SPIKE; PMID 12119305, 10829064, 14551195, 16189514]